Glycogen biosynthesis in Pimelobacter simplex

Class: Glycan biosynthesis. Proteins placed by automatic annotation (unreviewed entries).

Member: maltokinase (EC 2.7.1.175). Genes: KR76_17910 (A0A0A1DNG5)
  D-maltose + ATP = alpha-maltose 1-phosphate + ADP + H(+) [RHEA:31915]
Other members. Genes: glgB (KR76_17925, A0A0C5XM72)
